(R)-mevalonate biosynthesis in Sinosuthora webbiana

Class: Metabolic intermediate biosynthesis. Proteins placed by automatic annotation (unreviewed entries).

Sub-pathway: (R)-mevalonate from acetyl-CoA
Step 2 of 3: hydroxymethylglutaryl-CoA synthase (EC 2.3.3.10). Genes: Hmgcs2 (SINWEB_R03795, A0A7K4TPY7), Hmgcs1 (SINWEB_R14700, A0A7K4TYN1)
  acetoacetyl-CoA + acetyl-CoA + H2O = (3S)-3-hydroxy-3-methylglutaryl-CoA + CoA + H(+) [RHEA:10188]
Step 3 of 3: hydroxymethylglutaryl-CoA reductase (NADPH) (EC 1.1.1.34). Genes: Hmgcr (SINWEB_R04387, A0A7K4TV60)
  (R)-mevalonate + 2 NADP(+) + CoA = (3S)-3-hydroxy-3-methylglutaryl-CoA + 2 NADPH + 2 H(+) [RHEA:15989]
